Fatty acid beta-oxidation in Cyclobacterium xiamenense

Class: Lipid metabolism. Proteins placed by automatic annotation (unreviewed entries).

Member: 3-hydroxyacyl-CoA dehydrogenase (EC 1.1.1.35). Genes: SAMN05192553_102225 (A0A1H6W2S7)
  a (3S)-3-hydroxyacyl-CoA + NAD(+) = a 3-oxoacyl-CoA + NADH + H(+) [RHEA:22432]
